Coenzyme A biosynthesis in Seohaeicola zhoushanensis

Class: Cofactor biosynthesis. Proteins placed by automatic annotation (unreviewed entries).

Sub-pathway: CoA from (R)-pantothenate
Step 1 of 5: pantothenate kinase (EC 2.7.1.33). Genes: coaX (GCM10017056_18750, A0A8J3M997)
  (R)-pantothenate + ATP = (R)-4'-phosphopantothenate + ADP + H(+) [RHEA:16373]
Step 3 of 5: phosphopantothenoylcysteine decarboxylase (EC 4.1.1.36); phosphopantothenate--cysteine ligase (CTP) (EC 6.3.2.5). Genes: coaBC (GCM10017056_38400, A0A8J3MB87)
  N-[(R)-4-phosphopantothenoyl]-L-cysteine + H(+) = (R)-4'-phosphopantetheine + CO2 [RHEA:16793]
  (R)-4'-phosphopantothenate + L-cysteine + CTP = N-[(R)-4-phosphopantothenoyl]-L-cysteine + CMP + diphosphate + H(+) [RHEA:19397]
Step 4 of 5: pantetheine-phosphate adenylyltransferase (EC 2.7.7.3). Genes: coaD (GCM10017056_22280, A0A8J3M834)
  (R)-4'-phosphopantetheine + ATP + H(+) = 3'-dephospho-CoA + diphosphate [RHEA:19801]
Step 5 of 5: dephospho-CoA kinase (EC 2.7.1.24). Genes: coaE (GCM10017056_03600, A0A8J3M7H0)
  3'-dephospho-CoA + ATP = ADP + CoA + H(+) [RHEA:18245]
